# Photosynthesis > photophosphorylation > cytochrome b6/f complex > assembly

Organism: Setaria italica
Source: MapMan bin assignment (PLAZA 5.0)

Photosynthesis > photophosphorylation > cytochrome b6/f complex > assembly > CCB cytochrome b6 maturation system (system IV) (4):
- Seita.5G465200
- Seita.8G138600
- Seita.9G348900
- Seita.7G264600

Photosynthesis > photophosphorylation > cytochrome b6/f complex > assembly > CCS cytochrome f/c6 maturation system (system II) (3):
- Seita.7G316500
- Seita.8G026100
- Seita.9G075800

Photosynthesis > photophosphorylation > cytochrome b6/f complex > assembly > assembly factor (HCF153) (1):
- Seita.5G447900

Photosynthesis > photophosphorylation > cytochrome b6/f complex > assembly > assembly factor (HCF222) (1):
Seita.9G366500

Photosynthesis > photophosphorylation > cytochrome b6/f complex > assembly > assembly factor (HCF164) (1):
- Seita.9G077800

Photosynthesis > photophosphorylation > cytochrome b6/f complex > assembly > assembly factor (DAC) (1):
Seita.1G000200

Identifier: 1.1.2.9
Parent bin: Photosynthesis > photophosphorylation > cytochrome b6/f complex
Child terms with annotated genes: Photosynthesis > photophosphorylation > cytochrome b6/f complex > assembly > CCB cytochrome b6 maturation system (system IV) (4); Photosynthesis > photophosphorylation > cytochrome b6/f complex > assembly > CCS cytochrome f/c6 maturation system (system II) (3); Photosynthesis > photophosphorylation > cytochrome b6/f complex > assembly > assembly factor (HCF153) (1); Photosynthesis > photophosphorylation > cytochrome b6/f complex > assembly > assembly factor (HCF222) (1); Photosynthesis > photophosphorylation > cytochrome b6/f complex > assembly > assembly factor (HCF164) (1); Photosynthesis > photophosphorylation > cytochrome b6/f complex > assembly > assembly factor (DAC) (1)
